Organism: Tripterygium wilfordii
Source: MapMan bin assignment (PLAZA 5.0)

Genes assigned to this bin (1):
- TWI79G1214

MapMan bin: External stimuli response > light > UV-A/blue light > phototropin-mediated photoperception > phototropin signalling factor (RPT2)
Identifier: 26.1.2.2.4
Parent bin: External stimuli response > light > UV-A/blue light > phototropin-mediated photoperception
